Riboflavin biosynthesis in Pontibacter burrus

Class: Cofactor biosynthesis. Proteins placed by automatic annotation (unreviewed entries).

Sub-pathway: 2-hydroxy-3-oxobutyl phosphate from D-ribulose 5-phosphate
Step 1 of 1: 3,4-dihydroxy-2-butanone-4-phosphate synthase (EC 4.1.99.12); GTP cyclohydrolase II (EC 3.5.4.25). Genes: ribBA (GXP69_12885, A0A6B3LRY9)
  D-ribulose 5-phosphate = (2S)-2-hydroxy-3-oxobutyl phosphate + formate + H(+) [RHEA:18457]
  GTP + 4 H2O = 2,5-diamino-6-hydroxy-4-(5-phosphoribosylamino)-pyrimidine + formate + 2 phosphate + 3 H(+) [RHEA:23704]

Sub-pathway: 5-amino-6-(D-ribitylamino)uracil from GTP
Step 2 of 4: diaminohydroxyphosphoribosylaminopyrimidine deaminase (EC 3.5.4.26); 5-amino-6-(5-phosphoribosylamino)uracil reductase (EC 1.1.1.193). Genes: ribD (GXP69_00975, A0A6B3LJV8)
  2,5-diamino-6-hydroxy-4-(5-phosphoribosylamino)-pyrimidine + H2O + H(+) = 5-amino-6-(5-phospho-D-ribosylamino)uracil + NH4(+) [RHEA:21868]
  5-amino-6-(5-phospho-D-ribitylamino)uracil + NADP(+) = 5-amino-6-(5-phospho-D-ribosylamino)uracil + NADPH + H(+) [RHEA:17845]

Sub-pathway: riboflavin from 2-hydroxy-3-oxobutyl phosphate and 5-amino-6-(D-ribitylamino)uracil
Step 1 of 2: 6,7-dimethyl-8-ribityllumazine synthase (EC 2.5.1.78). Genes: ribH (GXP69_01400, A0A6B3LQ62)
  (2S)-2-hydroxy-3-oxobutyl phosphate + 5-amino-6-(D-ribitylamino)uracil = 6,7-dimethyl-8-(1-D-ribityl)lumazine + phosphate + 2 H2O + H(+) [RHEA:26152]
